Organism: Andreesenia angusta. Proteins placed by automatic annotation (unreviewed entries).

Other members. Genes: guaA (EUAN_20470, A0A1S1V7A3)

Pathway: GMP biosynthesis (purine metabolism) in Andreesenia angusta.
